One subsystem of EMBL GEMs Streptomyces kebangsaanensis SUK12, a genome-scale metabolic model of Streptomyces kebangsaanensis SUK12: 15 reactions and 19 genes.
The model file names no subsystems; reactions are grouped by the subsystem or pathway that their identifiers have in BiGG, VMH, KEGG or MetaCyc, so a group may be only a fragment of its pathway.

reaction | equation | compartment | EC | gene rule | PMID
Formate dehydrogenase (quinone-8: 2 protons) | Formate [cytosol] + 3 H+ [cytosol] + Ubiquinone-8 [cytosol] -> CO2 [cytosol] + Ubiquinol-8 [cytosol] + 2 H+ [extracellular space] | several | 1.2.2.1 | WP_073948991.1 | -
Glycerol-3-phosphate dehydrogenase (ubiquinone-8) | Glycerol 3-phosphate + Ubiquinone-8 -> Dihydroxyacetone phosphate + Ubiquinol-8 | cytosol | - | WP_073947503.1 | -
Glycerol-3-phosphate dehydrogenase (menaquinone-8) | Glycerol 3-phosphate + Menaquinone 8 -> Dihydroxyacetone phosphate + Menaquinol 8 | cytosol | - | WP_073947503.1 | -
Glycerol-3-phosphate dehydrogenase (demethylmenaquinone-8) | 2-Demethylmenaquinone 8 + Glycerol 3-phosphate -> 2-Demethylmenaquinol 8 + Dihydroxyacetone phosphate | cytosol | 1.1.99.5 | WP_073947503.1 | -
Glucose dehydrogenase (ubiquinone-8 as acceptor) (periplasm) | Ubiquinone-8 [cytosol] + D-Glucose [periplasm] + H2O [periplasm] -> Ubiquinol-8 [cytosol] + D-Gluconate [periplasm] + H+ [periplasm] | several | - | WP_073947740.1 | -
L-Lactate dehydrogenase (ubiquinone) | L-Lactate + Ubiquinone-8 -> Pyruvate + Ubiquinol-8 | cytosol | 1.1.2.3 | WP_073952052.1 | -
Pyruvate oxidase | H2O + Pyruvate + Ubiquinone-8 -> Acetate + CO2 + Ubiquinol-8 | cytosol | - | WP_073951317.1 | -
L-Lactate dehydrogenase (menaquinone) | L-Lactate + Menaquinone 8 -> Menaquinol 8 + Pyruvate | cytosol | 1.1.2.3 | WP_073952052.1 | -
NADH dehydrogenase (menaquinone-8 & 0 protons) | H+ + Menaquinone 8 + NADH -> Menaquinol 8 + NAD+ | cytosol | - | WP_073949125.1 | -
NADPH Quinone Reductase (Ubiquinone-8) | H+ + NADPH + Ubiquinone-8 -> NADP+ + Ubiquinol-8 | cytosol | - | WP_073947345.1 or WP_073948393.1 | -
NADPH Quinone Reductase (Menaquinone-8) | H+ + Menaquinone 8 + NADPH -> Menaquinol 8 + NADP+ | cytosol | - | WP_073949125.1 | -
QRr | H+ + NADPH + Ubiquinone -> NADP+ + Ubiquinol | cytosol | - | WP_073950696.1 | -
Thioredoxin reductase (NADPH) | H+ + NADPH + Oxidized thioredoxin -> NADP+ + Reduced thioredoxin | cytosol | 1.8.1.9 | WP_073946388.1 or WP_073949207.1 or WP_073950607.1 | -
CYO1a | 2 H+ [cytosol] + 2 Ferricytochrome c [cytosol] + Ubiquinol [cytosol] -> 2 H+ [extracellular space] + 2 Ferrocytochrome c C42H53FeN8O6S2 [cytosol] + Ubiquinone [cytosol] | several | - | WP_073952591.1 and WP_073952592.1 and WP_073952593.1 | -
CYO1b | 0.5 O2 + 2 Ferrocytochrome c C42H53FeN8O6S2 -> H2O + 2 Ferricytochrome c | cytosol | - | WP_073946609.1 and WP_073947790.1 and WP_073952411.1 and WP_073952594.1 | -

Genes: WP_073952591.1, WP_073952592.1, WP_073952593.1, WP_073946609.1, WP_073947790.1, WP_073952411.1, WP_073952594.1, WP_073948991.1, WP_073947503.1, WP_073947740.1, WP_073952052.1, WP_073949125.1, WP_073947345.1, WP_073948393.1, WP_073951317.1, WP_073950696.1, WP_073946388.1, WP_073949207.1, WP_073950607.1

Subsystem: Oxidative Phosphorylation